A KEGG organism pathway
Organism: Algirhabdus cladophorae (Prokaryotes > Bacteria > Alphaproteobacteria > Algirhabdus)
Derived from the reference map by orthology, which does not show that the pathway is active here.
Only part of this genome's gene assignments is listed here.

Reactions:
  Succinate + Quinone => Fumarate + Hydroquinone. Quinone + Succinate <=> Hydroquinone + Fumarate (R02164, EC 1.3.5.1). Catalysed by succinate dehydrogenase flavoprotein subunit: sdhA (ACIRQ6_03225); succinate dehydrogenase iron-sulfur subunit: ACIRQ6_03235; succinate dehydrogenase cytochrome b subunit: sdhC (ACIRQ6_03215); succinate dehydrogenase membrane anchor subunit: sdhD (ACIRQ6_03220).
  Ubiquinone + NADH + H+ => Ubiquinol + NAD+. Ubiquinone + NADH + H+ + 4 H+ <=> Ubiquinol + NAD+ + 4 H+ (R11945, EC 7.1.1.2). Catalysed by NADH-quinone oxidoreductase subunit B: ACIRQ6_05145; NADH-quinone oxidoreductase subunit D: ACIRQ6_05165; NADH-quinone oxidoreductase subunit F: nuoF (ACIRQ6_05185); NADH-quinone oxidoreductase subunit G: nuoG (ACIRQ6_05205); NADH-quinone oxidoreductase subunit H: nuoH (ACIRQ6_05215); NADH-quinone oxidoreductase subunit I: nuoI (ACIRQ6_05220); NADH-quinone oxidoreductase subunit K: nuoK (ACIRQ6_05240); NADH-quinone oxidoreductase subunit L: nuoL (ACIRQ6_05245); NADH-quinone oxidoreductase subunit M: ACIRQ6_05250; NADH-quinone oxidoreductase subunit N: nuoN (ACIRQ6_05255).

Other genes on the map:
  petB (ACIRQ6_17800): ubiquinol-cytochrome c reductase cytochrome b subunit [K00412]
  ACIRQ6_11420: cytochrome ubiquinol oxidase subunit I [K00425; EC 7.1.1.7]
  ACIRQ6_11415: cytochrome d ubiquinol oxidase subunit II [K00426; EC 7.1.1.7]
  ACIRQ6_01630: F0F1 ATP synthase subunit B' [K02109]
  atpA (ACIRQ6_03655): F-type H+/Na+-transporting ATPase subunit alpha [K02111; EC 7.1.2.2, 7.2.2.1]
  atpD (ACIRQ6_03665): F-type H+/Na+-transporting ATPase subunit beta [K02112; EC 7.1.2.2, 7.2.2.1]
  ACIRQ6_03670: F0F1 ATP synthase subunit epsilon [K02114]
  cyoE (ACIRQ6_13200): heme o synthase [K02257; EC 2.5.1.141]
  ctaA (ACIRQ6_08220): heme a synthase [K02259; EC 1.17.99.9]
  ctaD (ACIRQ6_04535): cytochrome c oxidase subunit I [K02274; EC 7.1.1.9]
  coxB (ACIRQ6_13205): cytochrome c oxidase subunit II [K02275; EC 7.1.1.9]
  ACIRQ6_01335: c-type cytochrome [K08738]
  ACIRQ6_10950: c-type cytochrome [K08738]
  ppk2 (ACIRQ6_08160): polyphosphate kinase [K22468; EC 2.7.4.34]

The pathway described above: Oxidative phosphorylation - Algirhabdus cladophorae
KEGG pathway acld00190
Class: Metabolism > Energy metabolism

Modules complete in this genome:
  NADH:quinone oxidoreductase, prokaryotes (M00144)
  Succinate dehydrogenase, prokaryotes (M00149)
  Cytochrome bc1 complex respiratory unit (M00151)
  Cytochrome c oxidase, prokaryotes (M00155)
  F-type ATPase, prokaryotes and chloroplasts (M00157)
